A KEGG organism pathway
Organism: Folsomia candida (Eukaryotes > Animals > other Arthropods > Springtails)
Derived from the reference map by orthology, which does not show that the pathway is active here.

Genes
  Cdk7 (110841809): cyclin-dependent kinase 7-like [K02202; EC 2.7.11.22, 2.7.11.23]
  110851008: TATA-box-binding protein-like [K03120]
  110861476: TATA-box-binding protein-like [K03120]
  110861507: TATA-box-binding protein-like [K03120]
  110861510: TATA-box-binding protein-like [K03120]
  TfIIA-L (110844538): transcription initiation factor TFIIA large subunit [K03122]
  TfIIA-S (110861489): transcription initiation factor TFIIA small subunit [K03123]
  TfIIB (110846199): transcription initiation factor TFIIB [K03124]
  Taf1 (110850605): transcription initiation factor TFIID subunit 1-like [K03125; EC 2.3.1.48, 2.7.11.1]
  Taf12 (110856768): transcription initiation factor TFIID subunit 12-like [K03126]
  Taf13 (110852281): transcription initiation factor TFIID subunit 13 [K03127]
  Taf2 (110863039): transcription initiation factor TFIID subunit 2-like [K03128]
  110851380: transcription initiation factor TFIID subunit 4-like isoform X1 [K03129]
  110845833: TAF5-like RNA polymerase II p300/CBP-associated factor-associated factor 65 kDa subunit 5L [K03130]
  110849202: transcription initiation factor TFIID subunit 5-like isoform X1 [K03130]
  110858780: transcription initiation factor TFIID subunit 6-like [K03131]
  Taf7 (110852209): transcription initiation factor TFIID subunit 7-like [K03132]
  110845884: transcription initiation factor TFIID subunit 10b-like [K03134]
  Taf11 (110844961): transcription initiation factor TFIID subunit 11 [K03135]
  TfIIEalpha (110852954): transcription initiation factor TFIIE subunit alpha [K03136]
  TfIIEbeta (110843673): transcription initiation factor TFIIE subunit beta [K03137]
  TfIIFalpha (110842495): transcription initiation factor TFIIF subunit alpha [K03138]
  Tfb1 (110844561): general transcription factor IIH subunit 1-like [K03141]
  Ssl1 (110852529): general transcription factor IIH subunit 2-like [K03142]
  Tfb4 (110846386): general transcription factor IIH subunit 3-like [K03143]
  mrn (110856157): general transcription factor IIH subunit 4-like [K03144]
  CycH (110845429): cyclin-H-like [K06634]
  Mat1 (110863581): CDK-activating kinase assembly factor MAT1-like [K10842]
  hay (110855824): DNA excision repair protein haywire-like [K10843; EC 5.6.2.4]
  Xpd (110843072): TFIIH basal transcription factor complex helicase XPD subunit-like [K10844; EC 5.6.2.3]
  Taf9 (110842931): transcription initiation factor TFIID subunit 9 [K14535]
  Taf8 (110853158): transcription initiation factor TFIID subunit 8 [K14649]
  110856222: transcription initiation factor TFIID subunit 3 [K14650]

The pathway described above: Basal transcription factors - Folsomia candida
KEGG pathway fcd03022
Class: Genetic Information Processing > Transcription
